EMBL GEMs Tepidimicrobium xylanilyticum DSM 23310: Threonine and Lysine Metabolism
Organism: Tepidimicrobium xylanilyticum DSM 23310
14 reactions and 14 genes.
The model file names no subsystems; reactions are grouped by the subsystem or pathway that their identifiers have in BiGG, VMH, KEGG or MetaCyc, so a group may be only a fragment of its pathway.

1. Aspartate kinase, EC 2.7.2.4
   L-Aspartate + ATP <=> 4-Phospho-L-aspartate + ADP  (cytosol)
   Genes: WP_093753468.1

2. Aspartate-semialdehyde dehydrogenase, EC 1.2.1.11
   L-Aspartate 4-semialdehyde + Nicotinamide adenine dinucleotide phosphate + Phosphate <=> 4-Phospho-L-aspartate + H+ + Nicotinamide adenine dinucleotide phosphate - reduced  (cytosol)
   Genes: WP_093753470.1

3. L-allo-threonine dehydrogenase, EC 1.1.1.381
   L-Allo-threonine + Nicotinamide adenine dinucleotide phosphate <=> L-2-Amino-3-oxobutanoate + H+ + Nicotinamide adenine dinucleotide phosphate - reduced  (cytosol)

4. Homoserine dehydrogenase (NADPH), EC 1.1.1.3
   L-Homoserine + Nicotinamide adenine dinucleotide phosphate <=> L-Aspartate 4-semialdehyde + H+ + Nicotinamide adenine dinucleotide phosphate - reduced  (cytosol)

5. Dihydrodipicolinate synthase
   L-Aspartate 4-semialdehyde + Pyruvate => 2,3-Dihydrodipicolinate + H+ + 2 H2O  (cytosol)
   Genes: WP_093753472.1

6. Dihydrodipicolinate reductase (NADPH), EC 1.3.1.26
   2,3-Dihydrodipicolinate + H+ + Nicotinamide adenine dinucleotide phosphate - reduced => Nicotinamide adenine dinucleotide phosphate + 2,3,4,5-Tetrahydrodipicolinate  (cytosol)
   Genes: WP_093753970.1

7. Tetrahydrodipicolinate succinylase, EC 2.3.1.117
   H2O + Succinyl-CoA + 2,3,4,5-Tetrahydrodipicolinate => Coenzyme A + N-Succinyl-2-L-amino-6-oxoheptanedioate  (cytosol)

8. Succinyldiaminopimelate transaminase, EC 2.6.1.17
   2-Oxoglutarate + N-Succinyl-LL-2,6-diaminoheptanedioate <=> L-Glutamate + N-Succinyl-2-L-amino-6-oxoheptanedioate  (cytosol)
   Genes: WP_093754164.1

9. Homoserine kinase, EC 2.7.1.39
   ATP + L-Homoserine => ADP + H+ + O-Phospho-L-homoserine  (cytosol)
   Genes: WP_093753449.1

10. Threonine synthase, EC 4.2.3.1
   H2O + O-Phospho-L-homoserine => Phosphate + L-Threonine  (cytosol)
   Genes: WP_093750545.1 or WP_093753447.1

11. Succinyl-diaminopimelate desuccinylase, EC 3.5.1.18
   H2O + N-Succinyl-LL-2,6-diaminoheptanedioate => LL-2,6-Diaminoheptanedioate + Succinate  (cytosol)
   Genes: WP_093750331.1 or WP_093750705.1 or WP_093753754.1

12. Diaminopimelate epimerase, EC 5.1.1.7
   LL-2,6-Diaminoheptanedioate <=> Meso-2,6-Diaminoheptanedioate  (cytosol)
   Genes: WP_093751107.1

13. Diaminopimelate decarboxylase, EC 4.1.1.20
   Meso-2,6-Diaminoheptanedioate + H+ => CO2 + L-Lysine  (cytosol)
   Genes: WP_093751595.1

14. Lysine decarboxylase, EC 4.1.1.18
   H+ + L-Lysine => 1,5-Diaminopentane + CO2  (cytosol)
   Genes: WP_093751955.1